AGORA2 Ochrobactrum anthropi FRAF13: Exchange/demand reaction
Organism: Ochrobactrum anthropi FRAF13
148 reactions and 106 genes.
Reactions are grouped by the subsystem they have in other AGORA2 strains.

- ATP + H2O -> ADP + H+ + phosphate in the cytoplasm. Demand for ATP, Cytosolic, no gene assigned.
- -> DNA replication in the cytoplasm. DNA replication, encoded by Ochrobactrum_anthropi_FRAF13__.RAST.CDS.4086 and Ochrobactrum_anthropi_FRAF13__.RAST.CDS.2417 and Ochrobactrum_anthropi_FRAF13__.RAST.CDS.919 and unknown gene and Ochrobactrum_anthropi_FRAF13__.RAST.CDS.3415 and Ochrobactrum_anthropi_FRAF13__.RAST.CDS.1520 and unknown gene and Ochrobactrum_anthropi_FRAF13__.RAST.CDS.1536 and Ochrobactrum_anthropi_FRAF13__.RAST.CDS.482 and Ochrobactrum_anthropi_FRAF13__.RAST.CDS.1861 and Ochrobactrum_anthropi_FRAF13__.RAST.CDS.1871 and Ochrobactrum_anthropi_FRAF13__.RAST.CDS.2418 and Ochrobactrum_anthropi_FRAF13__.RAST.CDS.1786 and Ochrobactrum_anthropi_FRAF13__.RAST.CDS.2305 and Ochrobactrum_anthropi_FRAF13__.RAST.CDS.355 and Ochrobactrum_anthropi_FRAF13__.RAST.CDS.2179 and unknown gene and Ochrobactrum_anthropi_FRAF13__.RAST.CDS.336 and Ochrobactrum_anthropi_FRAF13__.RAST.CDS.179 and unknown gene and Ochrobactrum_anthropi_FRAF13__.RAST.CDS.1159 and Ochrobactrum_anthropi_FRAF13__.RAST.CDS.337 and Ochrobactrum_anthropi_FRAF13__.RAST.CDS.2285.
- -> Protein biosynthesis in the cytoplasm. Protein biosynthesis, encoded by Ochrobactrum_anthropi_FRAF13__.RAST.CDS.248 and Ochrobactrum_anthropi_FRAF13__.RAST.CDS.2052 and Ochrobactrum_anthropi_FRAF13__.RAST.CDS.2066 and Ochrobactrum_anthropi_FRAF13__.RAST.CDS.2057 and Ochrobactrum_anthropi_FRAF13__.RAST.CDS.2551 and Ochrobactrum_anthropi_FRAF13__.RAST.CDS.2050 and Ochrobactrum_anthropi_FRAF13__.RAST.CDS.2045 and Ochrobactrum_anthropi_FRAF13__.RAST.CDS.2068 and Ochrobactrum_anthropi_FRAF13__.RAST.CDS.2398 and Ochrobactrum_anthropi_FRAF13__.RAST.CDS.2567 and Ochrobactrum_anthropi_FRAF13__.RAST.CDS.1365 and Ochrobactrum_anthropi_FRAF13__.RAST.CDS.4028 and Ochrobactrum_anthropi_FRAF13__.RAST.CDS.4143 and Ochrobactrum_anthropi_FRAF13__.RAST.CDS.2262 and Ochrobactrum_anthropi_FRAF13__.RAST.CDS.335 and Ochrobactrum_anthropi_FRAF13__.RAST.CDS.4117 and Ochrobactrum_anthropi_FRAF13__.RAST.CDS.2053 and Ochrobactrum_anthropi_FRAF13__.RAST.CDS.3413 and Ochrobactrum_anthropi_FRAF13__.RAST.CDS.2067 and Ochrobactrum_anthropi_FRAF13__.RAST.CDS.2073 and Ochrobactrum_anthropi_FRAF13__.RAST.CDS.2040 and Ochrobactrum_anthropi_FRAF13__.RAST.CDS.2421 and Ochrobactrum_anthropi_FRAF13__.RAST.CDS.247 and (Ochrobactrum_anthropi_FRAF13__.RAST.CDS.1525 or Ochrobactrum_anthropi_FRAF13__.RAST.CDS.1526) and Ochrobactrum_anthropi_FRAF13__.RAST.CDS.108 and Ochrobactrum_anthropi_FRAF13__.RAST.CDS.2125 and Ochrobactrum_anthropi_FRAF13__.RAST.CDS.2049 and Ochrobactrum_anthropi_FRAF13__.RAST.CDS.2061 and Ochrobactrum_anthropi_FRAF13__.RAST.CDS.2076 and Ochrobactrum_anthropi_FRAF13__.RAST.CDS.139 and Ochrobactrum_anthropi_FRAF13__.RAST.CDS.1541 and Ochrobactrum_anthropi_FRAF13__.RAST.CDS.2063 and Ochrobactrum_anthropi_FRAF13__.RAST.CDS.2058 and Ochrobactrum_anthropi_FRAF13__.RAST.CDS.1346 and Ochrobactrum_anthropi_FRAF13__.RAST.CDS.2038 and Ochrobactrum_anthropi_FRAF13__.RAST.CDS.2413 and Ochrobactrum_anthropi_FRAF13__.RAST.CDS.2060 and Ochrobactrum_anthropi_FRAF13__.RAST.CDS.2065 and unknown gene and Ochrobactrum_anthropi_FRAF13__.RAST.CDS.2377 and Ochrobactrum_anthropi_FRAF13__.RAST.CDS.304 and Ochrobactrum_anthropi_FRAF13__.RAST.CDS.822 and (Ochrobactrum_anthropi_FRAF13__.RAST.CDS.1523 or Ochrobactrum_anthropi_FRAF13__.RAST.CDS.2596 or Ochrobactrum_anthropi_FRAF13__.RAST.CDS.2830) and Ochrobactrum_anthropi_FRAF13__.RAST.CDS.1153 and Ochrobactrum_anthropi_FRAF13__.RAST.CDS.2082 and Ochrobactrum_anthropi_FRAF13__.RAST.CDS.4081 and Ochrobactrum_anthropi_FRAF13__.RAST.CDS.244 and Ochrobactrum_anthropi_FRAF13__.RAST.CDS.2054 and Ochrobactrum_anthropi_FRAF13__.RAST.CDS.2140 and Ochrobactrum_anthropi_FRAF13__.RAST.CDS.498 and (Ochrobactrum_anthropi_FRAF13__.RAST.CDS.2880 or Ochrobactrum_anthropi_FRAF13__.RAST.CDS.1560) and Ochrobactrum_anthropi_FRAF13__.RAST.CDS.2180 and unknown gene and Ochrobactrum_anthropi_FRAF13__.RAST.CDS.821 and Ochrobactrum_anthropi_FRAF13__.RAST.CDS.4176 and Ochrobactrum_anthropi_FRAF13__.RAST.CDS.4029 and Ochrobactrum_anthropi_FRAF13__.RAST.CDS.2062 and unknown gene and Ochrobactrum_anthropi_FRAF13__.RAST.CDS.2074 and Ochrobactrum_anthropi_FRAF13__.RAST.CDS.245 and Ochrobactrum_anthropi_FRAF13__.RAST.CDS.869 and Ochrobactrum_anthropi_FRAF13__.RAST.CDS.2039 and Ochrobactrum_anthropi_FRAF13__.RAST.CDS.2046 and Ochrobactrum_anthropi_FRAF13__.RAST.CDS.4197 and Ochrobactrum_anthropi_FRAF13__.RAST.CDS.872 and Ochrobactrum_anthropi_FRAF13__.RAST.CDS.2056 and Ochrobactrum_anthropi_FRAF13__.RAST.CDS.871 and Ochrobactrum_anthropi_FRAF13__.RAST.CDS.3334 and Ochrobactrum_anthropi_FRAF13__.RAST.CDS.2055 and Ochrobactrum_anthropi_FRAF13__.RAST.CDS.3465 and Ochrobactrum_anthropi_FRAF13__.RAST.CDS.2356 and Ochrobactrum_anthropi_FRAF13__.RAST.CDS.2059 and Ochrobactrum_anthropi_FRAF13__.RAST.CDS.4062 and Ochrobactrum_anthropi_FRAF13__.RAST.CDS.2069 and Ochrobactrum_anthropi_FRAF13__.RAST.CDS.2051 and Ochrobactrum_anthropi_FRAF13__.RAST.CDS.3464 and Ochrobactrum_anthropi_FRAF13__.RAST.CDS.2064.
- -> RNA transcription in the cytoplasm. RNA transcription, encoded by Ochrobactrum_anthropi_FRAF13__.RAST.CDS.3319 and unknown genes and Ochrobactrum_anthropi_FRAF13__.RAST.CDS.2042 and Ochrobactrum_anthropi_FRAF13__.RAST.CDS.112 and unknown gene and Ochrobactrum_anthropi_FRAF13__.RAST.CDS.2041 and unknown gene and Ochrobactrum_anthropi_FRAF13__.RAST.CDS.298 and Ochrobactrum_anthropi_FRAF13__.RAST.CDS.1788 and Ochrobactrum_anthropi_FRAF13__.RAST.CDS.1699 and Ochrobactrum_anthropi_FRAF13__.RAST.CDS.1364 and Ochrobactrum_anthropi_FRAF13__.RAST.CDS.2075.
Boundary reactions, cytoplasm, leaves the system: 4-Hydroxy-benzyl alcohol; 5-deoxyribose; Biotin.
Boundary reactions, extracellular, both ways: (S)-propane-1,2-diol; meso-2,6-Diaminoheptanedioate; L-cysteate(1-); Acetate; Acetaldehyde; N-acetyl-D-glucosamine; Adenosylcobalamin; 2-Oxoglutarate; D-alanine; L-alanine; L-alanyl-L-aspartate; L-alanyl-L-glutamine; L-alanyl-L-glutamate; L-alanylglycine; L-alanyl-L-histidine; L-alanyl-L-leucine; L-alanyl-L-threonine; Allantoin; D-Arabinose; L-arabinose; Arbutin; L-asparagine; L-aspartate; (R)-3-hydroxybutyrate; Biotin; butanesulfonate; benzoate; Benzamide; calcium(2+); Cob(I)alamin; Cob(II)alamin; Cadmium; cellobiose; L-cysteinylglycine; Citrate; Chloride; Carbon dioxide; Co2+; cytosine; Cu2+; Cyanate; laurate; 2-deoxy-D-ribose; ethanesulfonate; Ethanol; Fe2+; Fe3+; D-Fructose; L-fucose; Fumarate; D-Galactose; galactitol; D-Glucosamine; glycolaldehyde; D-glucose; L-glutamate; Glycine; Glycyl-L-asparagine; Glycyl-L-aspartate; glycine betaine; Glycerol; Glycerol 3-phosphate; Gly-Cys; Glycyl-L-glutamine; Glycyl-L-glutamate; Glycylleucine; Glycyl-L-methionine; Glycylphenylalanine; Glycylproline; Glycyl-L-tyrosine; proton; Water; hexanesulfonate; Hg2+; L-histidine; Hypoxanthine; L-isoleucine; Isethionic acid; potassium; D-lactate; L-lactate; L-leucine; L-lysine; L-malate; Maltose; Maltohexaose; maltotriose; D-Mannose; D-Methionine; L-methionine; L-methionyl-L-alanine; L-methionine-R-sulfoxide; L-Methionine Sulfoxide; magnesium; Mn2+; D-Mannitol; 3-(n-Morpholino)Propanesulfonic Acid; Menaquinone 7; methanesulfonate; Sodium; Ammonium; Nitrite; Nitrate; O2; octadecanoate (n-C18:0); Ornithine; oxalate(2-); Lead; L-phenylalanine; Protoheme; hydrogenphosphate; Propionate; Diphosphate; L-proline; Putrescine; D-ribose; Riboflavin; L-Rhamnose; Salicin; D-glucitol; D-serine; L-serine; sulfate; Spermidine; Succinate; Sucrose; sulfoacetate; Taurine; Thiamin; L-threonine; Trehalose; thiosulfate(2-); tetradecanoate (n-C14:0); L-tyrosine; uracil; Urea; L-valine; Xanthine; aldehydo-D-xylose; Zinc.
Boundary reactions, cytoplasm, both ways: Produced biomass.